A KEGG organism pathway
Organism: Tenacibaculum vairaonense (Prokaryotes > Bacteria > Bacteroidota > Tenacibaculum)
Derived from the reference map by orthology, which does not show that the pathway is active here.
Only part of this genome's gene assignments is listed here.

Reactions
* Acetyl-CoA => Acetoacetyl-CoA. 2 Acetyl-CoA <=> CoA + Acetoacetyl-CoA (R00238, EC 2.3.1.9). Catalysed by acetyl-CoA C-acetyltransferase: phaA (T19A02B_3959).
* Propanoyl-CoA => (S)-Methylmalonyl-CoA. ATP + Propanoyl-CoA + HCO3- <=> ADP + Orthophosphate + (S)-Methylmalonyl-CoA (R01859, EC 6.4.1.3). Catalysed by propionyl-CoA carboxylase beta subunit: pccB (T19A02B_3431).
* (R)-Methylmalonyl-CoA <=> Succinyl-CoA (R00833, EC 5.4.99.2). Catalysed by methylmalonyl-CoA mutase: mutA (T19A02B_2330), scpA (T19A02B_2331).
* Glycine => L-Serine. 5,10-Methylenetetrahydrofolate + Glycine + H2O <=> Tetrahydrofolate + L-Serine (R00945, EC 2.1.2.1). Catalysed by glycine hydroxymethyltransferase: glyA (T19A02B_1060).
* Glycine => Ammonia. Glycine + Tetrahydrofolate + NAD+ <=> 5,10-Methylenetetrahydrofolate + Ammonia + CO2 + NADH + H+ (R01221, EC 1.4.1.27). Catalysed by dihydrolipoyl dehydrogenase: lpdA (T19A02B_1288), odhL (T19A02B_1630); glycine cleavage system T protein (aminomethyltransferase): gcvT (T19A02B_0808); glycine cleavage system H protein: gcvH (T19A02B_2747).
* Acetyl-CoA + Oxaloacetate <=> Citrate. Citrate + CoA <=> Acetyl-CoA + H2O + Oxaloacetate (R00351, EC 2.3.3.1). Catalysed by citrate synthase: gltA (T19A02B_2023).
* (S)-Malate <=> Oxaloacetate. (S)-Malate + NAD+ <=> Oxaloacetate + NADH + H+ (R00342, EC 1.1.1.37). Catalysed by malate dehydrogenase: mdh (T19A02B_0591).
* L-Glutamate => L-Glutamine. ATP + L-Glutamate + Ammonia <=> ADP + Orthophosphate + L-Glutamine (R00253, EC 6.3.1.2). Catalysed by glutamine synthetase: glnA (T19A02B_1952), glnII (T19A02B_1953).
* L-Glutamine + 2-Oxoglutarate => L-Glutamate. 2 L-Glutamate + 2 Oxidized ferredoxin <=> L-Glutamine + 2-Oxoglutarate + 2 Reduced ferredoxin + 2 H+ (R00021, EC 1.4.7.1). Catalysed by glutamate synthase (ferredoxin): gltB (T19A02B_2391).
* Acetate => Acetyl-CoA. ATP + Acetate + CoA <=> AMP + Diphosphate + Acetyl-CoA (R00235, EC 6.2.1.1). Catalysed by acetyl-CoA synthetase: acs (T19A02B_0171).

This pathway is Glyoxylate and dicarboxylate metabolism - Tenacibaculum vairaonense.
KEGG pathway tvai00630
Class: Metabolism > Carbohydrate metabolism

Modules complete in this genome
* Glyoxylate cycle (M00012)
